Organism: Bisbaumannia pacifica. Proteins placed by automatic annotation (unreviewed entries).

Sub-pathway: N-formimidoyl-L-glutamate from L-histidine
Step 1 of 3: histidine ammonia-lyase (EC 4.3.1.3). Genes: hutH (HPA02_34210, A0A510XCJ2)
  L-histidine = trans-urocanate + NH4(+) [RHEA:21232]
Step 3 of 3: imidazolonepropionase (EC 3.5.2.7). Genes: hutI (HPA02_27690, A0A510XAM8)
  4-imidazolone-5-propanoate + H2O = N-formimidoyl-L-glutamate [RHEA:23660]

Sub-pathway: L-glutamate from N-formimidoyl-L-glutamate (hydrolase route)
Step 1 of 1: formimidoylglutamase (EC 3.5.3.8). Genes: hutG (HPA02_01130, A0A510XB73), hutG (HPA02_27700, A0A510XCR0)
  N-formimidoyl-L-glutamate + H2O = formamide + L-glutamate [RHEA:22492]

Pathway: L-histidine degradation into L-glutamate (amino-acid degradation) in Bisbaumannia pacifica.
